7,8-dihydroneopterin triphosphate biosynthesis in Gambusia affinis

Class: Cofactor biosynthesis. Proteins placed by automatic annotation (unreviewed entries).

Sub-pathway: 7,8-dihydroneopterin triphosphate from GTP
Step 1 of 1: GTP cyclohydrolase I (EC 3.5.4.16). Genes: CCH79_00003172 (A0A315VQR6), CCH79_00006312 (A0A315WB68)
  GTP + H2O = 7,8-dihydroneopterin 3'-triphosphate + formate + H(+) [RHEA:17473]
